Pentose phosphate pathway in Flavobacterium arcticum

Class: Carbohydrate degradation. Proteins placed by automatic annotation (unreviewed entries).

Sub-pathway: D-glyceraldehyde 3-phosphate and beta-D-fructose 6-phosphate from D-ribose 5-phosphate and D-xylulose 5-phosphate (non-oxidative stage)
Step 2 of 3: transaldolase (EC 2.2.1.2). Genes: fsa (DVK85_08680, A0A345HCI8)
  D-sedoheptulose 7-phosphate + D-glyceraldehyde 3-phosphate = D-erythrose 4-phosphate + beta-D-fructose 6-phosphate [RHEA:17053]
